# Bacterial secretion system - Macrococcus epidermidis
KEGG pathway mepi03070
Organism: Macrococcus epidermidis (Prokaryotes > Bacteria > Bacilli > Macrococcus)
Derived from the reference map by orthology, which does not show that the pathway is active here.
Only part of this genome's gene assignments is listed here.
Class: Environmental Information Processing > Membrane transport

[Genes]
- secA (KFV12_03895): preprotein translocase subunit SecA [K03070; EC 7.4.2.8]
- secE (KFV12_12630): preprotein translocase subunit SecE [K03073]
- secG (KFV12_04040): preprotein translocase subunit SecG [K03075]
- secY (KFV12_01825): preprotein translocase subunit SecY [K03076]
- ffh (KFV12_05910): signal recognition particle protein [K03106; EC 3.6.5.4]
- ftsY (KFV12_05900): fused signal recognition particle receptor [K03110]
- tatA (KFV12_11470): sec-independent protein translocase protein TatA [K03116]
- tatC (KFV12_11465): sec-independent protein translocase protein TatC [K03118]
- yajC (KFV12_08735): preprotein translocase subunit YajC [K03210]
- yidC (KFV12_11210): YidC/Oxa1 family membrane protein insertase [K03217]
- yidC (KFV12_11630): YidC/Oxa1 family membrane protein insertase [K03217]
- secDF (KFV12_08730): SecD/SecF fusion protein [K12257]
